Organism: Triticum turgidum
Source: MapMan bin assignment (PLAZA 5.0)

Route (4):
TRITD6Av1G177120, TRITD6Bv1G165560, TRITD5Bv1G151220, TRITD5Bv1G115620

Membrane juxtaposition-dependent route (5):
TRITD2Av1G279530, TRITD2Bv1G244750, TRITD1Av1G126080, TRITD4Av1G217890, TRITD1Bv1G121900

Decarboxylase (2):
TRITD4Bv1G202200 TRITD5Av1G253520

MapMan bin: Lipid metabolism > glycerolipid biosynthesis > phosphatidylethanolamine > mitochondrial phosphatidylserine decarboxylation pathway
Identifier: 5.2.4.3
Parent bin: Lipid metabolism > glycerolipid biosynthesis > phosphatidylethanolamine
Child terms with annotated genes: Lipid metabolism > glycerolipid biosynthesis > phosphatidylethanolamine > mitochondrial phosphatidylserine decarboxylation pathway > phosphatidylserine-transfer-dependent route (4); Lipid metabolism > glycerolipid biosynthesis > phosphatidylethanolamine > mitochondrial phosphatidylserine decarboxylation pathway > membrane juxtaposition-dependent route (5); Lipid metabolism > glycerolipid biosynthesis > phosphatidylethanolamine > mitochondrial phosphatidylserine decarboxylation pathway > phosphatidylserine decarboxylase (2)
